Organism: Tannockella kyphosi BP52G, genome GCF_021054785.1 (Erysipelotrichia); 9 of 15 orthologous groups of one pathway present.

- AccA, Acetyl-CoA carboxylase alpha subunit (COG0825; EC 6.4.1.2): LRR82_RS09670 (WP_249029226.1, 315 aa)
  hydrogencarbonate + acetyl-CoA + ATP = malonyl-CoA + ADP + phosphate + H(+)
- AccB, Biotin carboxyl carrier protein (COG0511): LRR82_RS09685 (WP_249029229.1, 142 aa)
- AccD, Acetyl-CoA carboxylase beta subunit (COG0777; EC 6.4.1.2): LRR82_RS09675 (WP_249029227.1, 288 aa)
  hydrogencarbonate + acetyl-CoA + ATP = malonyl-CoA + ADP + phosphate + H(+)
- FabD, Malonyl CoA-acyl carrier protein transacylase (COG0331; EC 2.3.1.39): LRR82_RS09645 (WP_249029221.1, 313 aa)
  holo-[ACP] + malonyl-CoA = malonyl-[ACP] + CoA
- FabH, 3-oxoacyl-[acyl-carrier-protein] synthase III (COG0332; EC 2.3.1.41;EC 2.3.1.180): LRR82_RS09660 (WP_249029224.1, 306 aa)
  a fatty acyl-[ACP] + malonyl-[ACP] + H(+) = a 3-oxoacyl-[ACP] + holo-[ACP] + CO2; malonyl-[ACP] + acetyl-CoA + H(+) = 3-oxobutanoyl-[ACP] + CO2 + CoA
- FabG, 3-oxoacyl-[acyl-carrier-protein] reductase (COG1028; EC 1.1.1.100): LRR82_RS08545 (WP_249029005.1, 250 aa), LRR82_RS08745 (WP_249029045.1, 268 aa), LRR82_RS09165 (WP_249029126.1, 249 aa), LRR82_RS09260 (WP_249029144.1, 262 aa), LRR82_RS09560 (WP_249029204.1, 251 aa), LRR82_RS09640 (WP_249029220.1, 249 aa), LRR82_RS09730 (WP_249029238.1, 250 aa), LRR82_RS10185 (WP_249029337.1, 264 aa)
  a (3R)-hydroxyacyl-[ACP] + NADP(+) = a 3-oxoacyl-[ACP] + NADPH + H(+)
- FabA, 3-hydroxymyristoyl/3-hydroxydecanoyl-[acyl carrier protein] dehydratase (COG0764; EC 4.2.1.59): LRR82_RS09630 (WP_249029218.1, 141 aa)
  a (3R)-hydroxyacyl-[ACP] = a (2E)-enoyl-[ACP] + H2O
- FabB, 3-oxoacyl-[acyl-carrier-protein] synthase (COG0304; EC 2.3.1.41): LRR82_RS09635 (WP_249029219.1, 410 aa)
  a fatty acyl-[ACP] + malonyl-[ACP] + H(+) = a 3-oxoacyl-[ACP] + holo-[ACP] + CO2
- AcpP, Acyl carrier protein (COG0236): LRR82_RS09625 (WP_249029217.1, 74 aa), LRR82_RS09690 (WP_249029230.1, 75 aa)
Not found in this genome: AccC (COG0439), FabI (COG0623), PaaJ (COG0183), FadB (COG1250), CaiD (COG1024), CaiA (COG1960)

Pathway or system: Fatty acids biosynthesis.
